EMBL GEMs Bergeyella zoohelcum ATCC 43767: Glutamate metabolism
Organism: Bergeyella zoohelcum ATCC 43767
5 reactions and 4 genes.
The model file names no subsystems; reactions are grouped by the subsystem or pathway that their identifiers have in BiGG, VMH, KEGG or MetaCyc, so a group may be only a fragment of its pathway.

1. Glutaminase (GLUNpp), EC 6.3.5.5
   L-Glutamine + H2O -> L-Glutamate + Ammonium  (periplasm)
   Genes: WP_002663103.1

2. Glutamine synthetase (GLNS), EC 6.3.1.2
   ATP + L-Glutamate + Ammonium -> ADP + L-Glutamine + H+ + Phosphate  (cytosol)
   Genes: WP_002662033.1

3. Glutaminase (GLUN), EC 6.3.5.5
   L-Glutamine + H2O -> L-Glutamate + Ammonium  (cytosol)
   Genes: WP_002662124.1

4. Glutamate dehydrogenase  NAD (GLUDxi), EC 1.4.1.4
   L-Glutamate + H2O + NAD+ -> 2-Oxoglutarate + H+ + NADH + Ammonium  (cytosol)
   Genes: WP_002661952.1

5. Glutamate dehydrogenase (NADP) (GLUDy), EC 1.4.1.4
   L-Glutamate + H2O + NADP+ <-> 2-Oxoglutarate + H+ + NADPH + Ammonium  (cytosol)
   Genes: WP_002661952.1

Genes: WP_002662033.1, WP_002661952.1, WP_002662124.1, WP_002663103.1